alpha-Linolenic acid metabolism - Neisseria lisongii
KEGG pathway nls00592
Organism: Neisseria lisongii (Prokaryotes > Bacteria > Betaproteobacteria > Neisseria)
The steps and any description are KEGG's general ones. This genome's genes are matched to them by orthology.
Class: Metabolism > Lipid metabolism

## Reactions
* Phosphatidylcholine => (9Z,12Z,15Z)-Octadecatrienoic acid. Phosphatidylcholine + H2O <=> 1-Acyl-sn-glycero-3-phosphocholine + (9Z,12Z,15Z)-Octadecatrienoic acid (R07859, EC 3.1.1.4). Catalysed by phospholipase A1/A2: PJU73_00745.
* Phosphatidylcholine => (9Z,12Z,15Z)-Octadecatrienoic acid. Phosphatidylcholine + H2O <=> 2-Acyl-sn-glycero-3-phosphocholine + (9Z,12Z,15Z)-Octadecatrienoic acid (R07860, EC 3.1.1.32). Catalysed by phospholipase A1/A2: PJU73_00745.
